Organism: Aurantimonas aggregata. Proteins placed by automatic annotation (unreviewed entries).

Member: acyl phosphate:glycerol-3-phosphate acyltransferase (EC 2.3.1.275). Genes: plsY (GTW51_18095, A0A6L9MLU6)
  an acyl phosphate + sn-glycerol 3-phosphate = a 1-acyl-sn-glycero-3-phosphate + phosphate [RHEA:34075]
Member: phosphate acyltransferase (EC 2.3.1.274). Genes: plsX (GTW51_09465, A0A6L9MHG5)
  a fatty acyl-[ACP] + phosphate = an acyl phosphate + holo-[ACP] [RHEA:42292]

Pathway: phospholipid metabolism (lipid metabolism) in Aurantimonas aggregata.
